MapMan bin: Multi-process regulation > phosphatidylinositol and inositol phosphate system > biosynthesis > phosphatidylinositol kinase activities > phosphatidylinositol 4-phosphate 5-kinase (PIP5K)
Species: Manihot esculenta
Database: MapMan bin assignment (MapMan store resource 540)
Identifier: 27.6.1.4.2
Parent bin: Multi-process regulation > phosphatidylinositol and inositol phosphate system > biosynthesis > phosphatidylinositol kinase activities

Genes assigned to this bin (10):
LOC110624819, LOC110623607, LOC110613329, LOC110626076, LOC110620345, manes.s096300, LOC110609325, LOC110608196, LOC110621432, LOC110627345
